A KEGG organism pathway
Organism: Moorella thermoacetica ATCC 39073 (Prokaryotes > Bacteria > Clostridia > Neomoorella)
The steps and any description are KEGG's general ones. This genome's genes are matched to them by orthology.

Reactions
- 2-Hydroxy-2,4-pentadienoate => 4-Hydroxy-2-oxopentanoate. 2-Hydroxy-2,4-pentadienoate + H2O <=> 4-Hydroxy-2-oxopentanoate (R02601, EC 4.2.1.80). Catalysed by 2-keto-4-pentenoate hydratase: Moth_1777.
- 4-Hydroxy-2-oxopentanoate => Pyruvate + Acetaldehyde. Acetaldehyde + Pyruvate <=> 4-Hydroxy-2-oxopentanoate (R00750, EC 4.1.3.39). Catalysed by 4-hydroxy 2-oxovalerate aldolase: Moth_1775.
- Acetaldehyde <=> Acetyl-CoA. Acetaldehyde + CoA + NAD+ <=> Acetyl-CoA + NADH + H+ (R00228, EC 1.2.1.10). Catalysed by acetaldehyde dehydrogenase: Moth_1776.

This pathway is Xylene degradation - Moorella thermoacetica ATCC 39073.
KEGG pathway mta00622
Class: Metabolism > Xenobiotics biodegradation and metabolism
